Biosynthesis of unsaturated fatty acids - Rhodococcus koreensis
KEGG pathway rko01040
Organism: Rhodococcus koreensis (Prokaryotes > Bacteria > Actinomycetota > Rhodococcus)
Derived from the reference map by orthology, which does not show that the pathway is active here.
Class: Metabolism > Lipid metabolism

Reactions
- (6Z,9Z,12Z,15Z,18Z,21Z)-Tetracosahexaenoyl-CoA => (2E,6Z,9Z,12Z,15Z,18Z,21Z)-Tetracosaheptaenoyl-CoA. (6Z,9Z,12Z,15Z,18Z,21Z)-Tetracosahexaenoyl-CoA + Oxygen <=> (2E,6Z,9Z,12Z,15Z,18Z,21Z)-Tetracosaheptaenoyl-CoA + Hydrogen peroxide (R07934, EC 1.3.3.6). Catalysed by acyl-CoA oxidase: JWS14_10450.
- (6Z,9Z,12Z,15Z,18Z)-Tetracosapentaenoyl-CoA => (2E,6Z,9Z,12Z,15Z,18Z)-Tetracosahexaenoyl-CoA. (6Z,9Z,12Z,15Z,18Z)-Tetracosapentaenoyl-CoA + Oxygen <=> (2E,6Z,9Z,12Z,15Z,18Z)-Tetracosahexaenoyl-CoA + Hydrogen peroxide (R07950, EC 1.3.3.6). Catalysed by acyl-CoA oxidase: JWS14_10450.
- Palmitoyl-CoA => Hexadecanoic acid. Palmitoyl-CoA + H2O <=> CoA + Hexadecanoic acid (R01274, EC 3.1.2.20). Catalysed by acyl-CoA thioesterase II: JWS14_00335, JWS14_02680, JWS14_05235, JWS14_37100, JWS14_37110.
- Octadecanoyl-[acyl-carrier protein] => Oleoyl-[acyl-carrier protein]. Octadecanoyl-[acyl-carrier protein] + 2 Reduced ferredoxin + Oxygen + 2 H+ <=> Oleoyl-[acyl-carrier protein] + 2 Oxidized ferredoxin + 2 H2O (R03370, EC 1.14.19.2). Catalysed by acyl-[acyl-carrier protein] desaturase: JWS14_11765, JWS14_26925, JWS14_32050.
- Links Stearoyl-CoA and Oleoyl-CoA. Stearoyl-CoA + NADPH + H+ + Oxygen <=> Oleoyl-CoA + NADP+ + 2 H2O (R12048, EC 1.14.19.-). Catalysed by NADPH-dependent stearoyl-CoA 9-desaturase: JWS14_00480, JWS14_00555, JWS14_07235, JWS14_08745, JWS14_16725, JWS14_17460, JWS14_34440, JWS14_34445, JWS14_40915, JWS14_48515; stearoyl-CoA 9-desaturase NADPH oxidoreductase: JWS14_07240, JWS14_34435, JWS14_48520.
